A KEGG organism pathway
Organism: Photorhabdus asymbiotica (Prokaryotes > Bacteria > Enterobacteria > Photorhabdus)
The steps and any description are KEGG's general ones. This genome's genes are matched to them by orthology.

Reaction sequence 1 (genes listed for only part of it)
1. Palmitoyl-CoA => trans-Hexadec-2-enoyl-CoA. Palmitoyl-CoA + FAD <=> trans-Hexadec-2-enoyl-CoA + FADH2 (R01279, EC 1.3.3.6, 1.3.8.7, 1.3.99.-). Catalysed by acyl-CoA oxidase: aco (PAU_02326); acyl-CoA dehydrogenase: PAU_00629; acyl-CoA dehydrogenase: PAU_03261.
2. trans-Hexadec-2-enoyl-CoA <=> (S)-3-Hydroxyhexadecanoyl-CoA. (S)-3-Hydroxyhexadecanoyl-CoA <=> trans-Hexadec-2-enoyl-CoA + H2O (R04738, EC 4.2.1.17). Catalysed by 3-hydroxyacyl-CoA dehydrogenase / enoyl-CoA hydratase / 3-hydroxybutyryl-CoA epimerase: fadJ (PAU_01417); 3-hydroxyacyl-CoA dehydrogenase / enoyl-CoA hydratase / 3-hydroxybutyryl-CoA epimerase / enoyl-CoA isomerase: fadB (PAU_03873).
3. (S)-3-Hydroxyhexadecanoyl-CoA <=> 3-Oxopalmitoyl-CoA. (S)-3-Hydroxyhexadecanoyl-CoA + NAD+ <=> 3-Oxopalmitoyl-CoA + NADH + H+ (R04737, EC 1.1.1.35). Catalysed by 3-hydroxyacyl-CoA dehydrogenase / enoyl-CoA hydratase / 3-hydroxybutyryl-CoA epimerase: fadJ; 3-hydroxyacyl-CoA dehydrogenase / enoyl-CoA hydratase / 3-hydroxybutyryl-CoA epimerase / enoyl-CoA isomerase: fadB.
4. 3-Oxopalmitoyl-CoA <=> Tetradecanoyl-CoA + Acetyl-CoA. Tetradecanoyl-CoA + Acetyl-CoA <=> CoA + 3-Oxopalmitoyl-CoA (R03991, EC 2.3.1.16). Catalysed by acetyl-CoA acyltransferase: fadI (PAU_01416), fadA (PAU_03874).
5. Tetradecanoyl-CoA => trans-Tetradec-2-enoyl-CoA. Tetradecanoyl-CoA + FAD <=> trans-Tetradec-2-enoyl-CoA + FADH2 (R03990, EC 1.3.3.6, 1.3.8.7, 1.3.99.-). Catalysed by acyl-CoA oxidase: aco; acyl-CoA dehydrogenase: PAU_00629; acyl-CoA dehydrogenase: PAU_03261.
6. trans-Tetradec-2-enoyl-CoA <=> (S)-3-Hydroxytetradecanoyl-CoA. (S)-3-Hydroxytetradecanoyl-CoA <=> trans-Tetradec-2-enoyl-CoA + H2O (R04740, EC 4.2.1.17). Catalysed by 3-hydroxyacyl-CoA dehydrogenase / enoyl-CoA hydratase / 3-hydroxybutyryl-CoA epimerase: fadJ; 3-hydroxyacyl-CoA dehydrogenase / enoyl-CoA hydratase / 3-hydroxybutyryl-CoA epimerase / enoyl-CoA isomerase: fadB.
7. (S)-3-Hydroxytetradecanoyl-CoA <=> 3-Oxotetradecanoyl-CoA. (S)-3-Hydroxytetradecanoyl-CoA + NAD+ <=> 3-Oxotetradecanoyl-CoA + NADH (R04739, EC 1.1.1.35). Catalysed by 3-hydroxyacyl-CoA dehydrogenase / enoyl-CoA hydratase / 3-hydroxybutyryl-CoA epimerase: fadJ; 3-hydroxyacyl-CoA dehydrogenase / enoyl-CoA hydratase / 3-hydroxybutyryl-CoA epimerase / enoyl-CoA isomerase: fadB.
8. 3-Oxotetradecanoyl-CoA <=> Lauroyl-CoA + Acetyl-CoA. Lauroyl-CoA + Acetyl-CoA <=> CoA + 3-Oxotetradecanoyl-CoA (R03858, EC 2.3.1.16). Catalysed by acetyl-CoA acyltransferase: fadI, fadA.
9. Lauroyl-CoA => 2-trans-Dodecenoyl-CoA. Lauroyl-CoA + FAD <=> 2-trans-Dodecenoyl-CoA + FADH2 (R03857, EC 1.3.3.6, 1.3.8.7, 1.3.99.-). Catalysed by acyl-CoA oxidase: aco; acyl-CoA dehydrogenase: PAU_00629; acyl-CoA dehydrogenase: PAU_03261.
10. 2-trans-Dodecenoyl-CoA <=> (S)-3-Hydroxydodecanoyl-CoA. (S)-3-Hydroxydodecanoyl-CoA <=> 2-trans-Dodecenoyl-CoA + H2O (R04170, EC 4.2.1.17). Catalysed by 3-hydroxyacyl-CoA dehydrogenase / enoyl-CoA hydratase / 3-hydroxybutyryl-CoA epimerase: fadJ; 3-hydroxyacyl-CoA dehydrogenase / enoyl-CoA hydratase / 3-hydroxybutyryl-CoA epimerase / enoyl-CoA isomerase: fadB.
11. (S)-3-Hydroxydodecanoyl-CoA <=> 3-Oxododecanoyl-CoA. (S)-3-Hydroxydodecanoyl-CoA + NAD+ <=> 3-Oxododecanoyl-CoA + NADH + H+ (R04741, EC 1.1.1.35). Catalysed by 3-hydroxyacyl-CoA dehydrogenase / enoyl-CoA hydratase / 3-hydroxybutyryl-CoA epimerase: fadJ; 3-hydroxyacyl-CoA dehydrogenase / enoyl-CoA hydratase / 3-hydroxybutyryl-CoA epimerase / enoyl-CoA isomerase: fadB.
12. 3-Oxododecanoyl-CoA <=> Decanoyl-CoA + Acetyl-CoA. Decanoyl-CoA + Acetyl-CoA <=> CoA + 3-Oxododecanoyl-CoA (R04742, EC 2.3.1.16). Catalysed by acetyl-CoA acyltransferase: fadI, fadA.
13. Decanoyl-CoA => trans-Dec-2-enoyl-CoA. Decanoyl-CoA + FAD <=> trans-Dec-2-enoyl-CoA + FADH2 (R04754, EC 1.3.3.6, 1.3.8.7, 1.3.99.-). Catalysed by acyl-CoA oxidase: aco; acyl-CoA dehydrogenase: PAU_00629; acyl-CoA dehydrogenase: PAU_03261.
14. trans-Dec-2-enoyl-CoA <=> (S)-Hydroxydecanoyl-CoA. (S)-Hydroxydecanoyl-CoA <=> trans-Dec-2-enoyl-CoA + H2O (R04744, EC 4.2.1.17). Catalysed by 3-hydroxyacyl-CoA dehydrogenase / enoyl-CoA hydratase / 3-hydroxybutyryl-CoA epimerase: fadJ; 3-hydroxyacyl-CoA dehydrogenase / enoyl-CoA hydratase / 3-hydroxybutyryl-CoA epimerase / enoyl-CoA isomerase: fadB.
15. (S)-Hydroxydecanoyl-CoA <=> 3-Oxodecanoyl-CoA. Reaction R04743. No gene is listed for this step.
16. 3-Oxodecanoyl-CoA <=> Octanoyl-CoA + Acetyl-CoA. Octanoyl-CoA + Acetyl-CoA <=> CoA + 3-Oxodecanoyl-CoA (R03778, EC 2.3.1.16). Catalysed by acetyl-CoA acyltransferase: fadI, fadA.
17. Octanoyl-CoA => trans-Oct-2-enoyl-CoA. Octanoyl-CoA + FAD <=> trans-Oct-2-enoyl-CoA + FADH2 (R03777, EC 1.3.3.6, 1.3.8.7, 1.3.99.-). Catalysed by acyl-CoA oxidase: aco; acyl-CoA dehydrogenase: PAU_00629; acyl-CoA dehydrogenase: PAU_03261.
18. trans-Oct-2-enoyl-CoA <=> (S)-3-Hydroxyoctanoyl-CoA. (S)-3-Hydroxyoctanoyl-CoA <=> trans-Oct-2-enoyl-CoA + H2O (R04746, EC 4.2.1.17). Catalysed by 3-hydroxyacyl-CoA dehydrogenase / enoyl-CoA hydratase / 3-hydroxybutyryl-CoA epimerase: fadJ; 3-hydroxyacyl-CoA dehydrogenase / enoyl-CoA hydratase / 3-hydroxybutyryl-CoA epimerase / enoyl-CoA isomerase: fadB.
19. (S)-3-Hydroxyoctanoyl-CoA <=> 3-Oxooctanoyl-CoA. (S)-3-Hydroxyoctanoyl-CoA + NAD+ <=> 3-Oxooctanoyl-CoA + NADH + H+ (R04745, EC 1.1.1.35). Catalysed by 3-hydroxyacyl-CoA dehydrogenase / enoyl-CoA hydratase / 3-hydroxybutyryl-CoA epimerase: fadJ; 3-hydroxyacyl-CoA dehydrogenase / enoyl-CoA hydratase / 3-hydroxybutyryl-CoA epimerase / enoyl-CoA isomerase: fadB.
20. 3-Oxooctanoyl-CoA <=> Hexanoyl-CoA + Acetyl-CoA. Hexanoyl-CoA + Acetyl-CoA <=> CoA + 3-Oxooctanoyl-CoA (R04747, EC 2.3.1.16). Catalysed by acetyl-CoA acyltransferase: fadI, fadA.
21. Hexanoyl-CoA => trans-Hex-2-enoyl-CoA. Hexanoyl-CoA + FAD <=> trans-Hex-2-enoyl-CoA + FADH2 (R04751, EC 1.3.3.6, 1.3.8.7, 1.3.99.-). Catalysed by acyl-CoA oxidase: aco; acyl-CoA dehydrogenase: PAU_00629; acyl-CoA dehydrogenase: PAU_03261.
22. trans-Hex-2-enoyl-CoA <=> (S)-Hydroxyhexanoyl-CoA. (S)-Hydroxyhexanoyl-CoA <=> trans-Hex-2-enoyl-CoA + H2O (R04749, EC 4.2.1.17). Catalysed by 3-hydroxyacyl-CoA dehydrogenase / enoyl-CoA hydratase / 3-hydroxybutyryl-CoA epimerase: fadJ; 3-hydroxyacyl-CoA dehydrogenase / enoyl-CoA hydratase / 3-hydroxybutyryl-CoA epimerase / enoyl-CoA isomerase: fadB.
23. (S)-Hydroxyhexanoyl-CoA <=> 3-Oxohexanoyl-CoA. (S)-Hydroxyhexanoyl-CoA + NAD+ <=> 3-Oxohexanoyl-CoA + NADH + H+ (R04748, EC 1.1.1.35). Catalysed by 3-hydroxyacyl-CoA dehydrogenase / enoyl-CoA hydratase / 3-hydroxybutyryl-CoA epimerase: fadJ; 3-hydroxyacyl-CoA dehydrogenase / enoyl-CoA hydratase / 3-hydroxybutyryl-CoA epimerase / enoyl-CoA isomerase: fadB.
24. 3-Oxohexanoyl-CoA <=> Butanoyl-CoA + Acetyl-CoA. Acetyl-CoA + Butanoyl-CoA <=> CoA + 3-Oxohexanoyl-CoA (R01177, EC 2.3.1.16, 2.3.1.9). Catalysed by acetyl-CoA C-acetyltransferase: yqeF (PAU_03772); acetyl-CoA acyltransferase: fadI, fadA.
25. Butanoyl-CoA => Crotonoyl-CoA. Butanoyl-CoA + FAD <=> FADH2 + Crotonoyl-CoA (R01175, EC 1.3.3.6, 1.3.8.7, 1.3.99.-). Catalysed by acyl-CoA oxidase: aco; acyl-CoA dehydrogenase: PAU_00629; acyl-CoA dehydrogenase: PAU_03261.
26. Crotonoyl-CoA <=> (S)-3-Hydroxybutanoyl-CoA. (S)-3-Hydroxybutanoyl-CoA <=> Crotonoyl-CoA + H2O (R03026, EC 4.2.1.17). Catalysed by 3-hydroxyacyl-CoA dehydrogenase / enoyl-CoA hydratase / 3-hydroxybutyryl-CoA epimerase: fadJ; 3-hydroxyacyl-CoA dehydrogenase / enoyl-CoA hydratase / 3-hydroxybutyryl-CoA epimerase / enoyl-CoA isomerase: fadB.
27. (S)-3-Hydroxybutanoyl-CoA <=> Acetoacetyl-CoA. (S)-3-Hydroxybutanoyl-CoA + NAD+ <=> Acetoacetyl-CoA + NADH + H+ (R01975, EC 1.1.1.35). Catalysed by 3-hydroxyacyl-CoA dehydrogenase / enoyl-CoA hydratase / 3-hydroxybutyryl-CoA epimerase: fadJ; 3-hydroxyacyl-CoA dehydrogenase / enoyl-CoA hydratase / 3-hydroxybutyryl-CoA epimerase / enoyl-CoA isomerase: fadB.
28. Acetoacetyl-CoA <=> Acetyl-CoA. 2 Acetyl-CoA <=> CoA + Acetoacetyl-CoA (R00238, EC 2.3.1.16, 2.3.1.9). Catalysed by acetyl-CoA C-acetyltransferase: yqeF; acetyl-CoA acyltransferase: fadI, fadA.

Further reactions
  Hexadecanoic acid <=> Palmitoyl-CoA. ATP + Hexadecanoic acid + CoA <=> AMP + Palmitoyl-CoA + Diphosphate (R01280, EC 6.2.1.3). Catalysed by long-chain-fatty-acid---CoA ligase: fadD (PAU_01099), fadD (PAU_02433).
  (S)-3-Hydroxybutanoyl-CoA <=> (R)-3-Hydroxybutanoyl-CoA (R03276, EC 5.1.2.3). Catalysed by 3-hydroxyacyl-CoA dehydrogenase / enoyl-CoA hydratase / 3-hydroxybutyryl-CoA epimerase: fadJ; 3-hydroxyacyl-CoA dehydrogenase / enoyl-CoA hydratase / 3-hydroxybutyryl-CoA epimerase / enoyl-CoA isomerase: fadB.
  Acyl-carrier protein + Long-chain fatty acid <=> Long-chain acyl-[acyl-carrier protein]. ATP + Long-chain fatty acid + Acyl-carrier protein <=> AMP + Diphosphate + Long-chain acyl-[acyl-carrier protein] (R01406, EC 6.2.1.20). Catalysed by acyl-[acyl-carrier-protein]-phospholipid O-acyltransferase / long-chain-fatty-acid--[acyl-carrier-protein] ligase: PAU_03215.
  cis,cis-3,6-Dodecadienoyl-CoA <=> trans,cis-Lauro-2,6-dienoyl-CoA (R04756, EC 5.3.3.8). Catalysed by 3-hydroxyacyl-CoA dehydrogenase / enoyl-CoA hydratase / 3-hydroxybutyryl-CoA epimerase / enoyl-CoA isomerase: fadB.
  Primary alcohol <=> Aldehyde. Primary alcohol + NAD+ <=> Aldehyde + NADH + H+ (R00623, EC 1.1.1.1). Catalysed by S-(hydroxymethyl)glutathione dehydrogenase / alcohol dehydrogenase: adhC (PAU_03905); acetaldehyde dehydrogenase / alcohol dehydrogenase: adhE (PAU_02030); alcohol dehydrogenase: yiaY (PAU_02881).
  Aldehyde <=> Fatty acid. Aldehyde + NAD+ + H2O <=> Fatty acid + NADH + H+ (R00631, EC 1.2.1.3). Catalysed by aldehyde dehydrogenase (NAD+): aldB (PAU_01081).
  Oxidized rubredoxin => Reduced rubredoxin. 2 Reduced rubredoxin + NAD+ + H+ <=> 2 Oxidized rubredoxin + NADH (R02000, EC 1.18.1.3). Catalysed by 3-phenylpropionate/trans-cinnamate dioxygenase ferredoxin reductase component: hcaD (PAU_02352).

The pathway described above: Fatty acid degradation - Photorhabdus asymbiotica
KEGG pathway pay00071
Class: Metabolism > Lipid metabolism

Modules complete in this genome
  beta-Oxidation, acyl-CoA synthesis (M00086)
  beta-Oxidation (M00087)
